A KEGG organism pathway
Organism: Ensifer canadensis (Prokaryotes > Bacteria > Alphaproteobacteria > Ensifer)
Derived from the reference map by orthology, which does not show that the pathway is active here.

Reaction sequence 1
1) GDP-mannose => GDP-4-dehydro-6-deoxy-D-mannose. GDP-mannose <=> GDP-4-dehydro-6-deoxy-D-mannose + H2O (R00888, EC 4.2.1.47). Catalysed by GDPmannose 4,6-dehydratase: gmd (J3R84_23675).
2) GDP-4-dehydro-6-deoxy-D-mannose => GDP-L-fucose. GDP-L-fucose + NADP+ <=> GDP-4-dehydro-6-deoxy-D-mannose + NADPH + H+ (R05692, EC 1.1.1.271). Catalysed by GDP-L-fucose synthase: J3R84_23670.

Reaction sequence 2 (genes listed for only part of it)
1) D-Ribulose 5-phosphate <=> D-Arabinose 5-phosphate. D-Arabinose 5-phosphate <=> D-Ribulose 5-phosphate (R01530, EC 5.3.1.13). Catalysed by arabinose-5-phosphate isomerase: J3R84_01020, J3R84_37415.
2) D-Arabinose 5-phosphate => 3-Deoxy-D-manno-octulosonate 8-phosphate. 3-Deoxy-D-manno-octulosonate 8-phosphate + Orthophosphate <=> Phosphoenolpyruvate + D-Arabinose 5-phosphate + H2O (R03254, EC 2.5.1.55). Catalysed by 2-dehydro-3-deoxyphosphooctonate aldolase (KDO 8-P synthase): kdsA (J3R84_05960).
3) 3-Deoxy-D-manno-octulosonate 8-phosphate => 3-Deoxy-D-manno-octulosonate. Reaction R03350. No gene is listed for this step.
4) 3-Deoxy-D-manno-octulosonate => CMP-3-deoxy-D-manno-octulosonate. CTP + 3-Deoxy-D-manno-octulosonate <=> Diphosphate + CMP-3-deoxy-D-manno-octulosonate (R03351, EC 2.7.7.38). Catalysed by 3-deoxy-manno-octulosonate cytidylyltransferase (CMP-KDO synthetase): J3R84_18590.

Reaction sequence 3 (genes listed for only part of it)
1) D-Glucose 1-phosphate => dTDP-glucose. dTTP + D-Glucose 1-phosphate <=> Diphosphate + dTDP-glucose (R02328, EC 2.7.7.24). Catalysed by glucose-1-phosphate thymidylyltransferase: rfbA (J3R84_23580).
2) dTDP-glucose => dTDP-4-oxo-6-deoxy-D-glucose. dTDP-glucose <=> dTDP-4-oxo-6-deoxy-D-glucose + H2O (R06513, EC 4.2.1.46). Catalysed by dTDP-glucose 4,6-dehydratase: rfbB (J3R84_23570).
3) dTDP-4-oxo-6-deoxy-D-glucose <=> dTDP-4-dehydro-beta-L-rhamnose (R06514, EC 5.1.3.13). Catalysed by dTDP-4-dehydrorhamnose 3,5-epimerase: rfbC (J3R84_13145), rfbC (J3R84_23565).
4) dTDP-4-dehydro-beta-L-rhamnose => dTDP-L-rhamnose. Reaction R02777. No gene is listed for this step.

Reaction sequence 4 (genes listed for only part of it)
1) D-Glucose 1-phosphate <=> CDP-glucose. CTP + D-Glucose 1-phosphate <=> Diphosphate + CDP-glucose (R00956, EC 2.7.7.33). Catalysed by glucose-1-phosphate cytidylyltransferase: rfbF (J3R84_13165).
2) CDP-glucose => CDP-4-dehydro-6-deoxy-D-glucose. CDP-glucose <=> CDP-4-dehydro-6-deoxy-D-glucose + H2O (R02426, EC 4.2.1.45). Catalysed by CDP-glucose 4,6-dehydratase: rfbG (J3R84_13170).
3) CDP-4-dehydro-6-deoxy-D-glucose => CDP-4-dehydro-3,6-dideoxy-D-glucose. Reaction R03391 or R03392. No gene is listed for this step.
4) CDP-4-dehydro-3,6-dideoxy-D-glucose => CDP-abequose. Reaction R08711. No gene is listed for this step.

Further reactions
- UDP-glucose => UDP-glucuronate. UDP-glucose + H2O + 2 NAD+ <=> UDP-glucuronate + 2 NADH + 2 H+ (R00286, EC 1.1.1.22). Catalysed by UDPglucose 6-dehydrogenase: rkpK (J3R84_03975).
- UDP-N-acetyl-alpha-D-glucosamine => UDP-N-acetyl-2-amino-2-deoxy-D-glucuronate. UDP-N-acetyl-alpha-D-glucosamine + 2 NAD+ + H2O <=> UDP-N-acetyl-2-amino-2-deoxy-D-glucuronate + 2 NADH + 2 H+ (R00421, EC 1.1.1.136). Catalysed by UDP-N-acetyl-D-glucosamine dehydrogenase: J3R84_26235.
- D-Mannose 1-phosphate <=> GDP-mannose. GTP + D-Mannose 1-phosphate <=> Diphosphate + GDP-mannose (R00885, EC 2.7.7.13). Catalysed by mannose-1-phosphate guanylyltransferase: J3R84_16445, J3R84_23700.
- D-Glucose 1-phosphate <=> UDP-glucose. UTP + D-Glucose 1-phosphate <=> Diphosphate + UDP-glucose (R00289, EC 2.7.7.9). Catalysed by UTP--glucose-1-phosphate uridylyltransferase: galU (J3R84_15105), J3R84_24430, J3R84_33600.
- N-Acetyl-alpha-D-glucosamine 1-phosphate => UDP-N-acetyl-alpha-D-glucosamine. UTP + N-Acetyl-alpha-D-glucosamine 1-phosphate <=> Diphosphate + UDP-N-acetyl-alpha-D-glucosamine (R00416, EC 2.7.7.23). Catalysed by bifunctional UDP-N-acetylglucosamine pyrophosphorylase / glucosamine-1-phosphate N-acetyltransferase: glmU (J3R84_06920).

This pathway is O-Antigen nucleotide sugar biosynthesis - Ensifer canadensis.
KEGG pathway ecaa00541
Class: Metabolism > Glycan biosynthesis and metabolism

Modules complete in this genome
- GDP-L-Fuc biosynthesis, GDP-Man => GDP-L-Fuc (M01016)
